Inositol phosphate metabolism - Nitrosopumilus sp. K4
KEGG pathway nip00562
Organism: Nitrosopumilus sp. K4 (Prokaryotes > Archaea > Nitrososphaerota > Nitrosopumilus)
Genes are placed on KEGG's reference pathway by orthology. The organism may not use every step.
Class: Metabolism > Carbohydrate metabolism

Reactions:
- 1D-myo-Inositol 3-phosphate => myo-Inositol. 1D-myo-Inositol 3-phosphate + H2O <=> myo-Inositol + Orthophosphate (R01187, EC 3.1.3.25). Catalysed by myo-inositol-1(or 4)-monophosphatase: NsoK4_07505.
- Inositol 1-phosphate => myo-Inositol. Inositol 1-phosphate + H2O <=> myo-Inositol + Orthophosphate (R01185, EC 3.1.3.25). Catalysed by myo-inositol-1(or 4)-monophosphatase: NsoK4_07505.
- Glycerone phosphate => D-Glyceraldehyde 3-phosphate. D-Glyceraldehyde 3-phosphate <=> Glycerone phosphate (R01015, EC 5.3.1.1). Catalysed by triosephosphate isomerase (TIM): tpiA (NsoK4_03015).
- myo-Inositol 4-phosphate => myo-Inositol. myo-Inositol 4-phosphate + H2O <=> myo-Inositol + Orthophosphate (R01186, EC 3.1.3.25). Catalysed by myo-inositol-1(or 4)-monophosphatase: NsoK4_07505.
- D-Glucose 6-phosphate <=> 1D-myo-Inositol 3-phosphate (R07324, EC 5.5.1.4). Catalysed by myo-inositol-1-phosphate synthase: NsoK4_05115.
